Lysine biosynthesis in Acinetobacter gerneri DSM 14967 CIP 107464
Subsystem of EMBL GEMs Acinetobacter gerneri DSM 14967 CIP 107464, a genome-scale metabolic model of Acinetobacter gerneri DSM 14967 CIP 107464. It holds 3 reactions and 2 genes.
The model file names no subsystems; reactions are grouped by the subsystem or pathway that their identifiers have in BiGG, VMH, KEGG or MetaCyc, so a group may be only a fragment of its pathway.

1. L-2,3,4,5-tetrahydrodipicolinate N2-acetyltransferase (THPAT), EC 2.3.1.89
   Acetyl-CoA + H2O + 2,3,4,5-Tetrahydrodipicolinate => Coenzyme A + N-Acetyl-L-2-amino-6-oxopimelate  (cytosol)
   Genes: F960_RS04340 [WP_004858895_1]

2. E N-acetyl-L,L-diaminopimelate aminotransferase (ADAPAT), EC 2.6.1.-
   L-Glutamate + N-Acetyl-L-2-amino-6-oxopimelate <=> 2-Oxoglutarate + N6-Acetyl-LL-2,6-diaminoheptanedioate  (cytosol)
   Genes: F960_RS07005 [WP_004861365_1]

3. N-acetyl-L,L-diaminopimelate deacetylase (DAPDA), EC 3.5.1.47
   H2O + N6-Acetyl-LL-2,6-diaminoheptanedioate <=> LL-2,6-Diaminoheptanedioate + Acetate  (cytosol)